A KEGG organism pathway
Organism: Martes martes (European pine marten)
Derived from the reference map by orthology, which does not show that the pathway is active here.
Only part of this genome's gene assignments is listed here.

[Reactions]
* (Glc)3 (GlcNAc)2 (Man)9 (PP-Dol)1 + Protein asparagine => Dolichyl diphosphate + (Glc)3 (GlcNAc)2 (Man)9 (Asn)1. Protein asparagine + G00008 <=> Dolichyl diphosphate + G00009 (R05976, EC 2.4.99.18). Catalysed by dolichyl-diphosphooligosaccharide---protein glycosyltransferase subunit 4: OST4 (308349525), LOC308357924 (308357924); dolichyl-diphosphooligosaccharide---protein glycosyltransferase: STT3B (308343664), STT3A (308351869); dolichyl-diphosphooligosaccharide---protein glycosyltransferase subunit 2 (ribophorin II): RPN2 (308348561); dolichyl-diphosphooligosaccharide---protein glycosyltransferase subunit DDOST/WBP1: DDOST (308342134); dolichyl-diphosphooligosaccharide---protein glycosyltransferase subunit MAGT1/TUSC3: MAGT1 (308337682), TUSC3 (308338441); transmembrane protein 258: LOC308337914 (308337914), LOC308348963 (308348963), TMEM258 (308351256); dolichyl-diphosphooligosaccharide--protein glycosyltransferase subunit KCP2: KRTCAP2 (308356138).
* (GlcNAc)2 (Man)5 (Asn)1 => (GlcNAc)3 (Man)5 (Asn)1. UDP-N-acetyl-D-glucosamine + G00012 <=> UDP + G00013 (R05983, EC 2.4.1.101). Catalysed by alpha-1,3-mannosyl-glycoprotein beta-1,2-N-acetylglucosaminyltransferase: MGAT1 (308342813).
* (GlcNAc)3 (Man)3 (Asn)1 => (GlcNAc)4 (Man)3 (Asn)1. UDP-N-acetyl-D-glucosamine + G00014 <=> UDP + G00015 (R05985, EC 2.4.1.143). Catalysed by alpha-1,6-mannosyl-glycoprotein beta-1,2-N-acetylglucosaminyltransferase: MGAT2 (308345966).
* (GlcNAc)4 (Man)3 (Asn)1 => Core fucose. GDP-L-fucose + G00015 <=> GDP + Core fucose (R05988, EC 2.4.1.68). Catalysed by glycoprotein 6-alpha-L-fucosyltransferase: FUT8 (308345641).
* Core fucose => (Gal)2 (GlcNAc)4 (LFuc)1 (Man)3 (Asn)1. 2 UDP-D-galactose + Core fucose <=> 2 UDP + G00017 (R05989, EC 2.4.1.38). Catalysed by beta-1,4-galactosyltransferase 1: B4GALT1 (308353505); beta-1,4-galactosyltransferase 2: B4GALT2 (308342432); beta-1,4-galactosyltransferase 3: B4GALT3 (308355607).
* (GlcNAc)3 (Man)3 (Asn)1 => (GlcNAc)3 (LFuc)1 (Man)3 (Asn)1. GDP-L-fucose + G00014 <=> GDP + G10770 (R09319, EC 2.4.1.68). Catalysed by glycoprotein 6-alpha-L-fucosyltransferase: FUT8.
* (Gal)1 (GlcNAc)3 (LFuc)1 (Man)3 (Asn)1 => (Gal)1 (GlcNAc)2 (LFuc)1 (Man)3 (Asn)1. G13057 + H2O <=> N-Acetyl-D-glucosamine + G13058 (R09323, EC 3.2.1.52). Catalysed by hexosaminidase: HEXD (308356483).
* GDP-D-mannose + N,N'-Chitobiosyldiphosphodolichol <=> GDP + G00003 (R05972, EC 2.4.1.142). Catalysed by beta-1,4-mannosyltransferase: ALG1 (308359349).
* GDP-D-mannose + G00003 <=> GDP + G00004 (R05973, EC 2.4.1.132). Catalysed by alpha-1,3/alpha-1,6-mannosyltransferase: ALG2 (308353516).
* G00005 + GDP-D-mannose <=> G10526 + GDP (R06127, EC 2.4.1.131). Catalysed by alpha-1,2-mannosyltransferase: ALG11 (308339760).
* G10526 + GDP-D-mannose <=> G00006 + GDP (R06128, EC 2.4.1.131). Catalysed by alpha-1,2-mannosyltransferase: ALG11.
* GDP-D-mannose + G00004 <=> GDP + G00005 (R06238, EC 2.4.1.257). Catalysed by alpha-1,3/alpha-1,6-mannosyltransferase: ALG2.
* Dolichyl phosphate D-mannose + G10596 <=> Dolichyl phosphate + G10597 (R06260, EC 2.4.1.260). Catalysed by alpha-1,6-mannosyltransferase: ALG12 (308347530).
* Dolichyl phosphate D-mannose + G10597 <=> Dolichyl phosphate + G00007 (R06261, EC 2.4.1.261). Catalysed by alpha-1,2-mannosyltransferase: ALG9 (308350519).

[Other genes on the map]
* ST3GAL3 (308341354): N-acetyllactosaminide alpha-2,3-sialyltransferase (sialyltransferase 6) [K00781; EC 2.4.3.6]
* CHST8 (308358255): carbohydrate 4-sulfotransferase 8 [K09672; EC 2.8.2.-]
* MGAT4C (308346976): alpha-1,3-mannosylglycoprotein beta-1,4-N-acetylglucosaminyltransferase C [K13748; EC 2.4.1.201, 2.4.1.145]

Name of this pathway: Various types of N-glycan biosynthesis - Martes martes (European pine marten)
KEGG pathway mmaq00513
Class: Metabolism > Glycan biosynthesis and metabolism
